A KEGG organism pathway
Organism: Psychrobacillus glaciei (Prokaryotes > Bacteria > Bacilli > Psychrobacillus)
Genes are placed on KEGG's reference pathway by orthology. The organism may not use every step.

## Reaction sequence 1
1) L-Arginine => Agmatine. L-Arginine <=> Agmatine + CO2 (R00566, EC 4.1.1.19). Catalysed by arginine decarboxylase: PB01_05550.
2) Agmatine => Putrescine. Agmatine + H2O <=> Putrescine + Urea (R01157, EC 3.5.3.11). Catalysed by agmatinase: speB (PB01_03160).
3) New starting compound: S-Adenosyl-L-methionine => S-Adenosylmethioninamine. S-Adenosyl-L-methionine + H+ <=> S-Adenosylmethioninamine + CO2 (R00178, EC 4.1.1.50). Catalysed by S-adenosylmethionine decarboxylase: PB01_12965.
4) S-Adenosylmethioninamine + Putrescine => Spermidine. S-Adenosylmethioninamine + Putrescine <=> 5'-Methylthioadenosine + Spermidine (R01920, EC 2.5.1.16). Catalysed by spermidine synthase: speE (PB01_03155).

## Reaction sequence 2
1) L-Ornithine <=> L-Glutamate 5-semialdehyde. L-Ornithine + 2-Oxoglutarate <=> L-Glutamate 5-semialdehyde + L-Glutamate (R00667, EC 2.6.1.13). Catalysed by ornithine--oxo-acid transaminase: PB01_13695.
2) L-Glutamate 5-semialdehyde <=> (S)-1-Pyrroline-5-carboxylate. L-Glutamate 5-semialdehyde <=> (S)-1-Pyrroline-5-carboxylate + H2O (R03314). Non-enzymatic.
3) (S)-1-Pyrroline-5-carboxylate <=> L-Proline. L-Proline + NAD+ <=> (S)-1-Pyrroline-5-carboxylate + NADH + H+ (R01248, EC 1.5.1.2). Catalysed by pyrroline-5-carboxylate reductase: proC (PB01_11125). Alternatively: L-Proline + NADP+ <=> (S)-1-Pyrroline-5-carboxylate + NADPH + H+ (R01251, EC 1.5.1.2). Catalysed by pyrroline-5-carboxylate reductase: proC.
4) L-Proline => (S)-1-Pyrroline-5-carboxylate. L-Proline + Quinone <=> (S)-1-Pyrroline-5-carboxylate + Hydroquinone (R01253, EC 1.5.5.2). Catalysed by proline dehydrogenase: PB01_04510.

## Further reactions
* N4-Acetylaminobutanal => 4-Acetamidobutanoate. N4-Acetylaminobutanal + NAD+ + H2O <=> 4-Acetamidobutanoate + NADH + H+ (R05050, EC 1.2.1.3). Catalysed by aldehyde dehydrogenase (NAD+): PB01_19130, PB01_05270.
* L-Glutamate 5-semialdehyde => L-Glutamate. L-Glutamate 5-semialdehyde + NADP+ + H2O <=> L-Glutamate + NADPH + H+ (R13148, EC 1.2.1.88). Catalysed by 1-pyrroline-5-carboxylate dehydrogenase: pruA (PB01_13700).
* L-Arginine => L-Ornithine. L-Arginine + H2O <=> L-Ornithine + Urea (R00551, EC 3.5.3.1). Catalysed by arginase: rocF (PB01_19580).
* N(omega)-Hydroxyarginine => Nitric oxide. 2 N(omega)-Hydroxyarginine + Reduced flavodoxin + 2 Oxygen <=> 2 L-Citrulline + 2 Nitric oxide + Oxidized flavodoxin + 2 H2O (R11713, EC 1.14.14.47). Catalysed by nitric-oxide synthase, bacterial: PB01_07055.
* 4-Guanidinobutanamide => 4-Guanidinobutanoate. 4-Guanidinobutanamide + H2O <=> 4-Guanidinobutanoate + Ammonia (R03180, EC 3.5.1.4). Catalysed by amidase: PB01_14980.
* L-Arginine => N(omega)-Hydroxyarginine. 2 L-Arginine + 2 Reduced flavodoxin + 2 Oxygen <=> 2 N(omega)-Hydroxyarginine + 2 Oxidized flavodoxin + 2 H2O (R11712, EC 1.14.14.47). Catalysed by nitric-oxide synthase, bacterial: PB01_07055.
* 4-Aminobutyraldehyde => 4-Aminobutanoate. 4-Aminobutyraldehyde + NADP+ + H2O <=> 4-Aminobutanoate + NADPH + H+ (R01986, EC 1.2.1.3). Catalysed by aldehyde dehydrogenase (NAD+): PB01_19130, PB01_05270.
* 4-Aminobutyraldehyde => 4-Aminobutanoate. 4-Aminobutyraldehyde + NAD+ + H2O <=> 4-Aminobutanoate + NADH + H+ (R02549, EC 1.2.1.3). Catalysed by aldehyde dehydrogenase (NAD+): PB01_19130, PB01_05270.
* Putrescine => N-Acetylputrescine. Acetyl-CoA + Putrescine <=> CoA + N-Acetylputrescine (R01154, EC 2.3.1.57). Catalysed by diamine N-acetyltransferase: PB01_19435, PB01_10420, PB01_14670.
* Creatinine <=> Creatine. Creatinine + H2O <=> Creatine (R01884, EC 3.5.2.10). Catalysed by creatinine amidohydrolase: PB01_04395.
* L-Glutamate 5-semialdehyde => L-Glutamate. L-Glutamate 5-semialdehyde + NAD+ + H2O <=> L-Glutamate + NADH + H+ (R00245, EC 1.2.1.88). Catalysed by 1-pyrroline-5-carboxylate dehydrogenase: pruA.
* (S)-1-Pyrroline-5-carboxylate => L-Glutamate. (S)-1-Pyrroline-5-carboxylate + NAD+ + 2 H2O <=> L-Glutamate + NADH + H+ (R00707, EC 1.2.1.88). Catalysed by 1-pyrroline-5-carboxylate dehydrogenase: pruA.
* L-1-Pyrroline-3-hydroxy-5-carboxylate => Hydroxyproline. Hydroxyproline + NAD+ <=> L-1-Pyrroline-3-hydroxy-5-carboxylate + NADH + H+ (R03291, EC 1.5.1.2). Catalysed by pyrroline-5-carboxylate reductase: proC.
* L-1-Pyrroline-3-hydroxy-5-carboxylate => Hydroxyproline. Hydroxyproline + NADP+ <=> L-1-Pyrroline-3-hydroxy-5-carboxylate + NADPH + H+ (R03293, EC 1.5.1.2). Catalysed by pyrroline-5-carboxylate reductase: proC.
* L-4-Hydroxyglutamate semialdehyde => L-erythro-4-Hydroxyglutamate. L-erythro-4-Hydroxyglutamate + NADH + H+ <=> L-4-Hydroxyglutamate semialdehyde + NAD+ + H2O (R05051, EC 1.2.1.88). Catalysed by 1-pyrroline-5-carboxylate dehydrogenase: pruA.
* L-erythro-4-Hydroxyglutamate => (4R)-4-Hydroxy-2-oxoglutarate. D-Aspartate + (4R)-4-Hydroxy-2-oxoglutarate <=> Oxaloacetate + L-erythro-4-Hydroxyglutamate (R05053, EC 2.6.1.21). Catalysed by D-alanine transaminase: dat (PB01_13350).
* L-1-Pyrroline-3-hydroxy-5-carboxylate => L-erythro-4-Hydroxyglutamate. L-1-Pyrroline-3-hydroxy-5-carboxylate + NAD+ + 2 H2O <=> L-erythro-4-Hydroxyglutamate + NADH + H+ (R04444, EC 1.2.1.88). Catalysed by 1-pyrroline-5-carboxylate dehydrogenase: pruA.
* L-1-Pyrroline-3-hydroxy-5-carboxylate => L-erythro-4-Hydroxyglutamate. L-1-Pyrroline-3-hydroxy-5-carboxylate + NADP+ + 2 H2O <=> L-erythro-4-Hydroxyglutamate + NADPH + H+ (R04445, EC 1.2.1.88). Catalysed by 1-pyrroline-5-carboxylate dehydrogenase: pruA.
* Peptide => L-Proline. Peptide + H2O <=> L-Proline + Peptide (R00135, EC 3.4.11.5). Catalysed by proline iminopeptidase: PB01_10245.

## Compounds on the reference map, across all species
Peptide; S-Adenosyl-L-methionine; Pyruvate; L-Glutamate; Glyoxylate; L-Arginine; L-Ornithine; Urea; Putrescine; L-Proline; Agmatine; Sarcosine; p-Coumaroyl-CoA; Creatine; Spermidine; 4-Aminobutanoate; Feruloyl-CoA; 5-Aminopentanoate; N-Carbamoylputrescine; L-Aspartate 4-semialdehyde; Nitric oxide; 4-Aminobutyraldehyde; Guanidinoacetate; Spermine; D-Proline; Creatinine; Homocarnosine; 1,3-Diaminopropane; 4-Guanidinobutanoate; N-Carbamoylsarcosine; 5-Amino-2-oxopentanoic acid; S-Adenosylmethioninamine; Hydroxyproline; L-Glutamate 5-semialdehyde; N-Acetyl-L-glutamate 5-semialdehyde; Nopaline; Phosphocreatine; N-Methylhydantoin; 4-Guanidinobutanal; N-Acetylputrescine; 4-Acetamidobutanoate; 4-Guanidinobutanamide; Phosphoguanidinoacetate; L-Glutamyl 5-phosphate; N2-Succinyl-L-arginine; Norspermidine; N2-Succinyl-L-ornithine; 1-Pyrroline-2-carboxylate; 5-Guanidino-2-oxopentanoate; (S)-1-Pyrroline-5-carboxylate; Octopine; L-1-Pyrroline-3-hydroxy-5-carboxylate; trans-3-Hydroxy-L-proline; N-Succinyl-L-glutamate; N-Succinyl-L-glutamate 5-semialdehyde; N(omega)-Hydroxyarginine; N4-Acetylaminobutanal; L-4-Hydroxyglutamate semialdehyde; L-Arginine phosphate; (4R)-4-Hydroxy-2-oxoglutarate; L-erythro-4-Hydroxyglutamate; Feruloylputrescine; gamma-L-Glutamylputrescine; gamma-Glutamyl-gamma-aminobutyraldehyde; 4-(L-gamma-Glutamylamino)butanoate; Carboxyspermidine; Carboxynorspermidine; p-Coumaroylputrescine; cis-3-Hydroxy-L-proline

This pathway is Arginine and proline metabolism - Psychrobacillus glaciei.
KEGG pathway psyo00330
Class: Metabolism > Amino acid metabolism

## Modules complete in this genome
* Polyamine biosynthesis, arginine => agmatine => putrescine => spermidine (M00133)
* Proline degradation, proline => glutamate (M00970)
* Proline metabolism (M00972)

## Related pathways
* Citrate cycle (TCA cycle); Arginine biosynthesis; Alanine, aspartate and glutamate metabolism; Glycine, serine and threonine metabolism; Cysteine and methionine metabolism; Lysine degradation; beta-Alanine metabolism; D-Amino acid metabolism; Glutathione metabolism; Glyoxylate and dicarboxylate metabolism; Butanoate metabolism; Pantothenate and CoA biosynthesis
